A KEGG organism pathway
Organism: Salimicrobium jeotgali (Prokaryotes > Bacteria > Bacilli > Salimicrobium)
Genes are placed on KEGG's reference pathway by orthology. The organism may not use every step.

Reactions:
3-[(3aS,4S,5R,7aS)-5-Hydroxy-7a-methyl-1-oxooctahydro-1H-inden-4-yl]-3-oxopropanoyl-CoA => Acetyl-CoA + (3aS,4S,5R,7aS)-5-Hydroxy-7a-methyl-1-oxooctahydro-1H-indene-4-carboxyl-CoA. 3-[(3aS,4S,5R,7aS)-5-Hydroxy-7a-methyl-1-oxooctahydro-1H-inden-4-yl]-3-oxopropanoyl-CoA + CoA <=> (3aS,4S,5R,7aS)-5-Hydroxy-7a-methyl-1-oxooctahydro-1H-indene-4-carboxyl-CoA + Acetyl-CoA (R13479, EC 2.3.1.16). Catalysed by acetyl-CoA acyltransferase: AAV35_003630, AAV35_012345.
9-Carboxy-6-methyl-3,7-dioxononanoyl-CoA => Acetyl-CoA + 7-Carboxy-4-methyl-5-oxoheptanoyl-CoA. 9-Carboxy-6-methyl-3,7-dioxononanoyl-CoA + CoA <=> 7-Carboxy-4-methyl-5-oxoheptanoyl-CoA + Acetyl-CoA (R13483, EC 2.3.1.16). Catalysed by acetyl-CoA acyltransferase: AAV35_003630, AAV35_012345.
3,24-Dioxocholest-4-en-26-oyl-CoA => Propanoyl-CoA + 3-Oxochol-4-en-24-oyl-CoA. 3,24-Dioxocholest-4-en-26-oyl-CoA + CoA <=> 3-Oxochol-4-en-24-oyl-CoA + Propanoyl-CoA (R13467, EC 2.3.1.16). Catalysed by acetyl-CoA acyltransferase: AAV35_003630, AAV35_012345.
3,22-Dioxochol-4-en-24-oyl-CoA => Acetyl-CoA + 3-Oxopregnene-20-carboxyl-CoA. 3,22-Dioxochol-4-en-24-oyl-CoA + CoA <=> 3-Oxopregnene-20-carboxyl-CoA + Acetyl-CoA (R13471, EC 2.3.1.16). Catalysed by acetyl-CoA acyltransferase: AAV35_003630, AAV35_012345.

The pathway described above: Steroid degradation - Salimicrobium jeotgali
KEGG pathway sje00984
Class: Metabolism > Xenobiotics biodegradation and metabolism
